Lipopolysaccharide biosynthesis in Enterobacter cloacae ERR2221157
Subsystem of AGORA2 Enterobacter cloacae ERR2221157, a genome-scale metabolic model of Enterobacter cloacae ERR2221157, version 2.01. It holds 30 reactions and 18 genes.

reaction | equation | compartment | EC | gene rule | PMID
KDOPSr: 3-deoxy-D-manno-octulosonic-acid 8-phosphate synthease, reversible | D-Arabinose 5-phosphate + H2O + Phosphoenolpyruvate <=> 3-Deoxy-D-manno-octulosonate 8-phosphate + phosphate | cytosol | 2.5.1.55 | ERR2221157.contigs.RAST.CDS.4054 | -
KDOPP: 3-deoxy-manno-octulosonate-8-phosphatase | H2O + 3-Deoxy-D-manno-octulosonate 8-phosphate => 3-Deoxy-D-manno-2-octulosonate + phosphate | cytosol | 3.1.3.45 | ERR2221157.contigs.RAST.CDS.2596 | -
KDOCT2: 3-deoxy-manno-octulosonate cytidylyltransferase | CTP + 3-Deoxy-D-manno-2-octulosonate => CMP-3-deoxy-D-manno-octulosonate + Diphosphate | cytosol | 2.7.7.38 | ERR2221157.contigs.RAST.CDS.344 | -
CDOSKT: 3-deoxy-D-manno-octulosonic acid transferase | CMP-3-deoxy-D-manno-octulosonate + KDO-lipid IV(A) <=> CMP + H+ + KDO(2)-lipid IV(A) | cytosol | 2.4.99.13 | - | -
EDTXS1: Endotoxin Synthesis (lauroyl transferase) | Dodecanoyl-ACP (n-C12:0ACP) + KDO(2)-lipid IV(A) => acyl carrier protein + KDO(2)-lipid IV(A) with laurate | cytosol | 2.3.1.- | ERR2221157.contigs.RAST.CDS.2046 or ERR2221157.contigs.RAST.CDS.3930 or ERR2221157.contigs.RAST.CDS.2322 | -
EDTXS2: Endotoxin Synthesis (myristoyl transferase) | KDO(2)-lipid IV(A) with laurate + Myristoyl-ACP (n-C14:0ACP) => acyl carrier protein + KDO(2)-lipid (A) | cytosol | 2.3.1.- | - | -
HEPT1: heptosyltransferase I (LPS core synthesis) | ADP-L-glycero-D-manno-heptose + KDO(2)-lipid (A) => ADP + H+ + heptosyl-kdo2-lipidA | cytosol | 2.4.1.- | ERR2221157.contigs.RAST.CDS.1334 | -
HEPT2: heptosyltransferase II (LPS core synthesis) | ADP-L-glycero-D-manno-heptose + heptosyl-kdo2-lipidA => ADP + H+ + heptosyl-heptosyl-kdo2-lipidA | cytosol | 2.4.1.- | ERR2221157.contigs.RAST.CDS.1335 | -
HEPK1: LPS heptose kinase I (LPS core synthesis) | ATP + heptosyl-heptosyl-kdo2-lipidA => ADP + H+ + phospho-heptosyl-heptosyl-kdo2-lipidA | cytosol | 2.7.1.166 | - | -
HEPT3: heptosyltransferase III (LPS core synthesis) | ADP-L-glycero-D-manno-heptose + phospho-heptosyl-heptosyl-kdo2-lipidA => ADP + H+ + heptosyl-phospho-heptosyl-heptosyl-kdo2-lipidA | cytosol | 2.4.1.- | ERR2221157.contigs.RAST.CDS.1329 | -
HEPK2: LPS heptose kinase II (LPS core synthesis) | ATP + heptosyl-phospho-heptosyl-heptosyl-kdo2-lipidA => ADP + H+ + phospho-heptosyl-phospho-heptosyl-heptosyl-kdo2-lipidA | cytosol | 2.7.1.167 | - | -
MOAT3C: 3-deoxy-D-manno-octulosonic acid transferase III (LPS core biosynthesis) | CMP-3-deoxy-D-manno-octulosonate + phospho-heptosyl-phospho-heptosyl-heptosyl-kdo2-lipidA => CMP + H+ + kdo-phospho-heptosyl-phospho-heptosyl-heptosyl-kdo2-lipidA | cytosol | 2.4.99.12 | ERR2221157.contigs.RAST.CDS.1332 | -
RHAT1: rhamnosyltransferase I (LPS core biosynthesis) | dTDP-L-rhamnose + kdo-phospho-heptosyl-phospho-heptosyl-heptosyl-kdo2-lipidA => dTDP + H+ + inner core oligosaccharide lipid A (E coli) | cytosol | 2.4.1.- | - | -
GLCTR1: glucosyltransferase I (LPS core synthesis) | inner core oligosaccharide lipid A (E coli) + UDPglucose => glucosyl-inner core oligosaccharide lipid A + H+ + UDP | cytosol | 2.4.1.- | ERR2221157.contigs.RAST.CDS.1328 | -
GALT1: galactosyltransferase I (LPS core synthesis) | glucosyl-inner core oligosaccharide lipid A + UDPglucose => galactosyl-glucosyl-inner core oligosaccharide lipid A + H+ + UDP | cytosol | 2.4.1.- | - | -
GLCTR2: glucosyltransferase II (LPS core synthesis) | galactosyl-glucosyl-inner core oligosaccharide lipid A + UDPglucose => glucosyl-galactosyl-glucosyl-inner core oligosaccharide lipid A + H+ + UDP | cytosol | 2.4.1.- | - | -
GLCTR3: glucosyltransferase III (LPS core synthesis) | glucosyl-galactosyl-glucosyl-inner core oligosaccharide lipid A + UDPglucose => glucosyl-glucosyl-galactosyl-glucosyl-inner core oligosaccharide lipid A + H+ + UDP | cytosol | 2.4.1.- | - | -
HEPT4: heptosyltransferase IV (LPS core synthesis) | ADP-L-glycero-D-manno-heptose + glucosyl-glucosyl-galactosyl-glucosyl-inner core oligosaccharide lipid A => ADP + core oligosaccharide lipid A + H+ | cytosol | 2.4.1.56 | - | -
MOAT: 3-deoxy-D-manno-octulosonic acid transferase | CMP-3-deoxy-D-manno-octulosonate + 2,3,23-Tetrakis(beta-hydroxymyristoyl)-D-glucosaminyl-1,6-beta-D-glucosamine 1,4-bisphosphate => CMP + H+ + KDO-lipid IV(A) | cytosol | 2.4.99.12 | - | -
S7PIr: sedoheptulose 7-phosphate isomerase (reversible) | Sedoheptulose 7-phosphate <=> D-Glycero-D-manno-heptose 7-phosphate | cytosol | 5.3.1.- | - | -
GMHEPK: D-glycero-D-manno-heptose 7-phosphate kinase | ATP + D-Glycero-D-manno-heptose 7-phosphate => ADP + D-Glycero-D-manno-heptose 1,7-bisphosphate + H+ | cytosol | 2.7.1.167, 2.7.7.70 | - | -
GMHEPPA: D-glycero-D-manno-heptose 1,7-bisphosphate phosphatase | D-Glycero-D-manno-heptose 1,7-bisphosphate + H2O => D-Glycero-D-manno-heptose 1-phosphate + phosphate | cytosol | 3.1.3.82, 3.1.3.83 | ERR2221157.contigs.RAST.CDS.1181 | -
GMHEPAT: D-glycero-D-manno-hepose 1-phosphate adenyltransferase | ATP + D-Glycero-D-manno-heptose 1-phosphate + H+ => ADP-D-glycero-D-manno-heptose + Diphosphate | cytosol | 2.7.1.167, 2.7.7.70 | - | -
AGMHE: ADP-D-glycero-D-manno-heptose epimerase | ADP-D-glycero-D-manno-heptose => ADP-L-glycero-D-manno-heptose | cytosol | 5.1.3.20 | ERR2221157.contigs.RAST.CDS.1336 | -
TDPDRRr: dTDP-4-dehydrorhamnose reductase, reversible | dTDP-4-dehydro-6-deoxy-L-mannose(2-) + H+ + NADPH <=> dTDP-L-rhamnose + NADP+ | cytosol | 1.1.1.133 | - | -
UHGADA: UDP-3-O-acetylglucosamine deacetylase | H2O + UDP-3-O-(3-hydroxytetradecanoyl)-N-acetylglucosamine => Acetate + UDP-3-O-(3-hydroxytetradecanoyl)-D-glucosamine | cytosol | 3.5.1.108 | ERR2221157.contigs.RAST.CDS.1083 | -
U23GAAT: UDP-3-O-(3-hydroxymyristoyl)glucosamine acyltransferase | (R)-3-Hydroxytetradecanoyl-[acyl-carrier protein] + UDP-3-O-(3-hydroxytetradecanoyl)-D-glucosamine => acyl carrier protein + H+ + UDP-2,3-bis(3-hydroxytetradecanoyl)glucosamine | cytosol | 2.3.1.191 | ERR2221157.contigs.RAST.CDS.1160 | -
LPADSS: Lipid A disaccaride synthase | 2,3-Bis(3-hydroxytetradecanoyl)-beta-D-glucosaminyl 1-phosphate + UDP-2,3-bis(3-hydroxytetradecanoyl)glucosamine => H+ + Lipid A Disaccharide + UDP | cytosol | 2.4.1.182 | ERR2221157.contigs.RAST.CDS.1163 | -
TDSK: Tetraacyldisaccharide 4kinase | ATP + Lipid A Disaccharide => ADP + H+ + 2,3,23-Tetrakis(beta-hydroxymyristoyl)-D-glucosaminyl-1,6-beta-D-glucosamine 1,4-bisphosphate | cytosol | 2.7.1.130 | ERR2221157.contigs.RAST.CDS.341 | -
USHD: UDP-sugar hydrolase | H2O + UDP-2,3-bis(3-hydroxytetradecanoyl)glucosamine => 2 H+ + 2,3-Bis(3-hydroxytetradecanoyl)-beta-D-glucosaminyl 1-phosphate + UMP | cytosol | 3.6.1.45 | ERR2221157.contigs.RAST.CDS.3563 | -

Genes: ERR2221157.contigs.RAST.CDS.1336, ERR2221157.contigs.RAST.CDS.2046, ERR2221157.contigs.RAST.CDS.3930, ERR2221157.contigs.RAST.CDS.2322, ERR2221157.contigs.RAST.CDS.1328, ERR2221157.contigs.RAST.CDS.1181, ERR2221157.contigs.RAST.CDS.1334, ERR2221157.contigs.RAST.CDS.1335, ERR2221157.contigs.RAST.CDS.1329, ERR2221157.contigs.RAST.CDS.344, ERR2221157.contigs.RAST.CDS.2596, ERR2221157.contigs.RAST.CDS.4054, ERR2221157.contigs.RAST.CDS.1163, ERR2221157.contigs.RAST.CDS.1332, ERR2221157.contigs.RAST.CDS.341, ERR2221157.contigs.RAST.CDS.1160, ERR2221157.contigs.RAST.CDS.1083, ERR2221157.contigs.RAST.CDS.3563